adenosine ribonucleotides de novo biosynthesis

Organism: Kalanchoe fedtschenkoi
Source: KfedtschenkoiCyc enzyme list, placed on PMN pathways by enzyme name (computationally predicted pathway/genome database)

Identifier: PWY-7219
Pathway class: Purine Riboucleotide De Novo Biosynthesis
Part of: superpathway of purine nucleotides de novo biosynthesis I; superpathway of adenosine nucleotides de novo biosynthesis I
Linked pathways: IMP -> Inosine-5'-phosphate Biosynthesis; L-aspartate -> L-aspartate biosynthesis; ADP -> ATP biosynthesis -> adenosine deoxyribonucleotides de novo biosynthesis I
Evidence in the reference record: experimental

Summary (from the reference record of this pathway):
The first purine nucleotide that is synthesized de novo is IMP (IMP). IMP is converted to adenylo-succinate by the enzyme adenylosuccinate synthetase, and the later is converted to the first adenosine nucleotide, AMP (AMP), by the action of adenylosuccinate lyase. AMP is phosphorylated to ADP and subsequently to ATP. The first reaction is catalyzed by adenylate kinase. Reactions that convert ADP to ATP are numerous and found in multiple pathways, including fueling pathways such as anaerobic respiration, TCA-cycle based aerobic respiration, fermentation, and glycolysis. However, a major source for this conversion is the ATP synthase complex, which is membrane bound and utilizes the proton gradient across membranes to phosphorylate ADP. This is the reaction depicted in this pathway. ADP can also be converted to the deoxy form. In bacterial systems genetic studies indicate that the majority of de novo purine biosynthetic genes are unlinked but may act as a single unit of regulation controlled by the `purR' repressor protein [PMID 2404765].

Steps:
1. L-aspartate + IMP + GTP => adenylosuccinate + phosphate + GDP + 2 H+ (EC 6.3.4.4; ADENYLOSUCCINATE-SYNTHASE-RXN)
   enzyme: adenylosuccinate synthetase, encoded by Kaladp0008s0894
2. adenylosuccinate => AMP + fumarate (EC 4.3.2.2; AMPSYN-RXN)
   enzyme: adenylosuccinate lyase, encoded by Kaladp0037s0096, Kaladp0037s0140, Kaladp0059s0089, Kaladp0059s0056
3. ATP + AMP <=> 2 ADP (EC 2.7.4.3; ADENYL-KIN-RXN)
   enzyme: adenylate kinase, encoded by Kaladp0101s0310, Kaladp0073s0133, Kaladp0036s0054, Kaladp0029s0103, Kaladp0016s0377, Kaladp0016s0039, Kaladp0131s0022, Kaladp0536s0007, Kaladp0099s0081, Kaladp0086s0052, Kaladp0065s0001, Kaladp0058s0008

Genes (17): Kaladp0008s0894, Kaladp0037s0096, Kaladp0037s0140, Kaladp0059s0089, Kaladp0059s0056, Kaladp0101s0310, Kaladp0073s0133, Kaladp0036s0054, Kaladp0029s0103, Kaladp0016s0377, Kaladp0016s0039, Kaladp0131s0022, Kaladp0536s0007, Kaladp0099s0081, Kaladp0086s0052, Kaladp0065s0001, Kaladp0058s0008
